Carotenoid biosynthesis - Brevibacterium casei
KEGG pathway bcau00906
Organism: Brevibacterium casei (Prokaryotes > Bacteria > Actinomycetota > Brevibacterium)
Genes are placed on KEGG's reference pathway by orthology. The organism may not use every step.
Only part of this genome's gene assignments is listed here.
Class: Metabolism > Metabolism of terpenoids and polyketides

## Reactions
  Geranylgeranyl diphosphate => Prephytoene diphosphate. 2 Geranylgeranyl diphosphate <=> Diphosphate + Prephytoene diphosphate (R02065, EC 2.5.1.32). Catalysed by 15-cis-phytoene synthase: I6G59_06275.
  Prephytoene diphosphate => 15-cis-Phytoene. Prephytoene diphosphate <=> Diphosphate + 15-cis-Phytoene (R04218, EC 2.5.1.32). Catalysed by 15-cis-phytoene synthase: I6G59_06275.
  Prephytoene diphosphate => 15-cis-Phytoene. Prephytoene diphosphate <=> all-trans-Phytoene + Diphosphate (R07270, EC 2.5.1.32). Catalysed by 15-cis-phytoene synthase: I6G59_06275.
